Organism: Candidatus Thiothrix singaporensis. Proteins placed by automatic annotation (unreviewed entries).

Other members. Genes: HZT40_02035 (A0A7L6ANC6), phaE (HZT40_02030, A0A7L6ANH3)

Pathway: poly-(R)-3-hydroxybutanoate biosynthesis (biopolymer metabolism) in Candidatus Thiothrix singaporensis.
